A KEGG organism pathway
Organism: Bizionia sp. M204 (Prokaryotes > Bacteria > Bacteroidota > Bizionia)
The steps and any description are KEGG's general ones. This genome's genes are matched to them by orthology.

[Reactions]
  L-Glutamate => L-Glutamyl 5-phosphate. ATP + L-Glutamate <=> ADP + L-Glutamyl 5-phosphate (R00239, EC 2.7.2.11). Catalysed by glutamate 5-kinase: proB (GMA17_10080).
  L-Glutamyl 5-phosphate => L-Glutamate 5-semialdehyde. L-Glutamate 5-semialdehyde + Orthophosphate + NADP+ <=> L-Glutamyl 5-phosphate + NADPH + H+ (R03313, EC 1.2.1.41). Catalysed by glutamate-5-semialdehyde dehydrogenase: GMA17_10085.

Name of this pathway: Carbapenem biosynthesis - Bizionia sp. M204
KEGG pathway bia00332
Class: Metabolism > Biosynthesis of other secondary metabolites
